Pyruvate metabolism in Lachancea fermentati
Subsystem of ecModel_batch_improved (Yeast-Species-GEMs, ec_Lachancea_fermentati_GEM), a genome-scale metabolic model of Lachancea fermentati. It holds 64 reactions and 44 genes.

1. (S)-lactate:ferricytochrome-c 2-oxidoreductase, EC 1.1.2.3
   (S)-lactate [cytoplasm] + 2 ferricytochrome c [mitochondrion] → 2 ferrocytochrome c [mitochondrion] + pyruvate [cytoplasm]
   Genes: A0A1G4M8P5_LACFM and A0A1G4M6L1_LACFM

2. pyruvate carboxylase (No1)
   ATP + bicarbonate + pyruvate + 4.6296e-06 prot_A0A1G4M9L8 → ADP + H+ + oxaloacetate + phosphate  (cytoplasm)
   Genes: A0A1G4M9L8_LACFM

3. phosphoenolpyruvate carboxykinase, EC 4.1.1.49
   ATP + oxaloacetate → ADP + CO2 + phosphoenolpyruvate  (cytoplasm)
   Genes: A0A1G4ME49_LACFM

4. pyruvate kinase (No1)
   ADP + H+ + phosphoenolpyruvate + 1.1973e-06 prot_A0A1G4MCB7 → ATP + pyruvate  (cytoplasm)
   Genes: A0A1G4MCB7_LACFM

5. aldehyde dehydrogenase (acetylaldehyde, NAD), EC 1.2.1.5
   acetaldehyde + H2O + NAD → acetate + 2 H+ + NADH  (mitochondrion)
   Genes: A0A1G4MIB6_LACFM or A0A1G4MIB6_LACFM or A0A1G4M7Q9_LACFM or A0A1G4MC91_LACFM

6. succinyl-CoA:acetate CoA transferase, EC 3.1.2.1
   acetate + succinyl-CoA → acetyl-CoA + succinate  (mitochondrion)
   Genes: A0A1G4MKF5_LACFM

7. 2-isopropylmalate synthase, EC 2.3.3.13
   3-methyl-2-oxobutanoate + acetyl-CoA + H2O → 2-isopropylmalate + CoA + H+  (mitochondrion)
   Genes: A0A1G4MEV8_LACFM

8. acetyl-CoA C-acetyltransferase, EC 2.3.1.9
   2 acetyl-CoA → acetoacetyl-CoA + CoA  (mitochondrion)
   Genes: A0A1G4MJJ4_LACFM

9. acetyl-CoA C-acetyltransferase (reversible), EC 2.3.1.9
   acetoacetyl-CoA + CoA → 2 acetyl-CoA  (mitochondrion)
   Genes: A0A1G4MJJ4_LACFM

10. acetyl-Coa carboxylase, EC 6.3.4.14, 6.4.1.2
   acetyl-CoA + ATP + bicarbonate → ADP + H+ + malonyl-CoA + phosphate  (mitochondrion)
   Genes: A0A1G4M8Z8_LACFM

11. acetyl-CoA hydrolase, EC 3.1.2.1
   acetyl-CoA + H2O → acetate + CoA + H+  (mitochondrion)
   Genes: A0A1G4MKF5_LACFM

12. acetyl-CoA synthetase (arm)
   acetate + ATP + CoA → pmet_r_0113  (mitochondrion)
   Genes: A0A1G4MJU6_LACFM or A0A1G4MCL2_LACFM

13. acetyl-CoA synthetase (No1)
   4.1708e-06 prot_A0A1G4MJU6 [cytoplasm] + pmet_r_0113 [mitochondrion] → acetyl-CoA [mitochondrion] + AMP [mitochondrion] + diphosphate [mitochondrion]
   Genes: A0A1G4MJU6_LACFM

14. homocitrate synthase, EC 2.3.3.14
   2-oxoglutarate + acetyl-CoA + H2O → CoA + H+ + homocitrate  (mitochondrion)
   Genes: A0A1G4MIE8_LACFM or A0A1G4MIE8_LACFM

15. succinyl-CoA:acetate CoA transferase (reversible), EC 3.1.2.1
   acetyl-CoA + succinate → acetate + succinyl-CoA  (mitochondrion)
   Genes: A0A1G4MKF5_LACFM

16. acetyl-CoA synthetase (No2)
   4.1708e-06 prot_A0A1G4MCL2 [cytoplasm] + pmet_r_0113 [mitochondrion] → acetyl-CoA [mitochondrion] + AMP [mitochondrion] + diphosphate [mitochondrion]
   Genes: A0A1G4MCL2_LACFM

17. aldehyde dehydrogenase (acetylaldehyde, NADP), EC 1.2.1.5
   acetaldehyde + H2O + NADP(+) → acetate + 2 H+ + NADPH  (mitochondrion)
   Genes: A0A1G4MIB6_LACFM or A0A1G4MIB6_LACFM or A0A1G4M7Q9_LACFM or A0A1G4MC91_LACFM

18. aldehyde dehydrogenase (indole-3-acetaldehyde, NAD), EC 1.2.1.5
   H2O + indol-3-ylacetaldehyde + NAD → 2 H+ + indole-3-acetate + NADH  (mitochondrion)
   Genes: A0A1G4MIB6_LACFM or A0A1G4MIB6_LACFM or A0A1G4M7Q9_LACFM or A0A1G4MC91_LACFM

19. aldehyde dehydrogenase (indole-3-acetaldehyde, NADP), EC 1.2.1.5
   H2O + indol-3-ylacetaldehyde + NADP(+) → 2 H+ + indole-3-acetate + NADPH  (mitochondrion)
   Genes: A0A1G4MIB6_LACFM or A0A1G4MIB6_LACFM or A0A1G4M7Q9_LACFM or A0A1G4MC91_LACFM

20. Aminobutyraldehyde dehydrogenase, EC 1.2.1.5
   4-aminobutanal + H2O + NAD → gamma-aminobutyrate + 2 H+ + NADH  (mitochondrion)
   Genes: A0A1G4MIB6_LACFM or A0A1G4MIB6_LACFM or A0A1G4M7Q9_LACFM or A0A1G4MC91_LACFM

21. hydroxyacylglutathione hydrolase, EC 3.1.2.6
   (R)-S-lactoylglutathione + H2O → (R)-lactate + glutathione + H+  (mitochondrion)
   Genes: A0A1G4MEH5_LACFM

22. (R)-lactate:ferricytochrome-c 2-oxidoreductase, EC 1.1.2.4, 1.1.99.-
   (R)-lactate + 2 ferricytochrome c → 2 ferrocytochrome c + pyruvate  (mitochondrion)
   Genes: (A0A1G4M8W1_LACFM and A0A1G4M8P5_LACFM) or (A0A1G4M7N7_LACFM and A0A1G4M8P5_LACFM)

23. pyruvate dehydrogenase (No1)
   CoA [mitochondrion] + NAD [mitochondrion] + pyruvate [mitochondrion] + 3.9739e-06 prot_A0A1G4M885 [cytoplasm] + 3.9739e-06 prot_A0A1G4M705 [cytoplasm] + 3.9739e-06 prot_A0A1G4M9M1 [cytoplasm] + 3.9739e-06 prot_A0A1G4ME52 [cytoplasm] + 3.9739e-06 prot_A0A1G4MKI1 [cytoplasm] → acetyl-CoA [mitochondrion] + CO2 [mitochondrion] + NADH [mitochondrion]
   Genes: A0A1G4M9M1_LACFM and A0A1G4MKI1_LACFM and A0A1G4M885_LACFM and A0A1G4M705_LACFM and A0A1G4ME52_LACFM

24. L-lactaldehyde:NADP+ 1-oxidoreductase, EC 1.1.1.-, 1.1.1.21, 1.1.1.265, 1.1.1.283
   H+ + methylglyoxal + NADPH → (S)-lactaldehyde + NADP(+)  (cytoplasm)
   Genes: A0A1G4MER4_LACFM or A0A1G4M8Z4_LACFM or A0A1G4MAI8_LACFM or A0A1G4M8D4_LACFM or A0A1G4MIF6_LACFM or A0A1G4MI98_LACFM

25. aldehyde dehydrogenase (acetaldehyde, NADP), EC 1.2.1.4
   acetaldehyde + H2O + NADP(+) → acetate + 2 H+ + NADPH  (cytoplasm)
   Genes: A0A1G4MIB6_LACFM or A0A1G4MIB6_LACFM or A0A1G4M7Q9_LACFM or A0A1G4MC91_LACFM

26. acetyl-CoA synthetase (arm)
   acetate + ATP + CoA → pmet_r_0112  (cytoplasm)
   Genes: A0A1G4MJU6_LACFM or A0A1G4MCL2_LACFM

27. acetyl-CoA synthetase (No1)
   pmet_r_0112 + 4.1708e-06 prot_A0A1G4MJU6 → acetyl-CoA + AMP + diphosphate  (cytoplasm)
   Genes: A0A1G4MJU6_LACFM

28. 2-isopropylmalate synthase, EC 2.3.3.13
   3-methyl-2-oxobutanoate + acetyl-CoA + H2O → 2-isopropylmalate + CoA + H+  (cytoplasm)
   Genes: A0A1G4MEV8_LACFM

29. acetyl-CoA C-acetyltransferase, EC 2.3.1.9
   2 acetyl-CoA → acetoacetyl-CoA + CoA  (cytoplasm)
   Genes: A0A1G4MJJ4_LACFM

30. acetyl-CoA C-acetyltransferase (reversible), EC 2.3.1.9
   acetoacetyl-CoA + CoA → 2 acetyl-CoA  (cytoplasm)
   Genes: A0A1G4MJJ4_LACFM

31. acetyl-CoA carboxylase, reaction, EC 6.3.4.14
   acetyl-CoA + ATP + bicarbonate → ADP + H+ + malonyl-CoA + phosphate  (cytoplasm)
   Genes: A0A1G4M7N9_LACFM and A0A1G4M8Z8_LACFM

32. malate synthase, EC 2.3.3.9
   acetyl-CoA + glyoxylate + H2O → (S)-malate + CoA + H+  (cytoplasm)
   Genes: A0A1G4MEY8_LACFM

33. fumarase, cytoplasmic (reversible), EC 4.2.1.2
   (S)-malate → fumarate + H2O  (cytoplasm)
   Genes: A0A1G4MC71_LACFM

34. fumarase, cytoplasmic, EC 4.2.1.2
   fumarate + H2O → (S)-malate  (cytoplasm)
   Genes: A0A1G4MC71_LACFM

35. acetyl-CoA synthetase (No2)
   pmet_r_0112 + 4.1708e-06 prot_A0A1G4MCL2 → acetyl-CoA + AMP + diphosphate  (cytoplasm)
   Genes: A0A1G4MCL2_LACFM

36. aldehyde dehydrogenase (indole-3-acetaldehyde, NADP), EC 1.2.1.4
   H2O + indol-3-ylacetaldehyde + NADP(+) → 2 H+ + indole-3-acetate + NADPH  (cytoplasm)
   Genes: A0A1G4MIB6_LACFM or A0A1G4MIB6_LACFM or A0A1G4M7Q9_LACFM or A0A1G4MC91_LACFM

37. malate synthase, EC 2.3.3.9
   acetyl-CoA + glyoxylate + H2O → (S)-malate + CoA + H+  (peroxisome)
   Genes: A0A1G4MEY8_LACFM

38. malate dehydrogenase, peroxisomal (No1)
   (S)-malate [peroxisome] + NAD [peroxisome] + 1.5432e-05 prot_A0A1G4MAC3 [cytoplasm] → H+ [peroxisome] + NADH [peroxisome] + oxaloacetate [peroxisome]
   Genes: A0A1G4MAC3_LACFM

39. malate dehydrogenase, peroxisomal (reversible) (No1)
   H+ [peroxisome] + NADH [peroxisome] + oxaloacetate [peroxisome] + 6.101e-08 prot_A0A1G4MAC3 [cytoplasm] → (S)-malate [peroxisome] + NAD [peroxisome]
   Genes: A0A1G4MAC3_LACFM

40. acetyl-CoA synthetase nuclear (arm)
   acetate + ATP + CoA → pmet_r_0114  (nucleus)
   Genes: A0A1G4MJU6_LACFM or A0A1G4MCL2_LACFM

41. acetyl-CoA synthetase nuclear (No1)
   4.1708e-06 prot_A0A1G4MJU6 [cytoplasm] + pmet_r_0114 [nucleus] → acetyl-CoA [nucleus] + AMP [nucleus] + diphosphate [nucleus]
   Genes: A0A1G4MJU6_LACFM

42. homocitrate synthase, EC 2.3.3.14
   2-oxoglutarate + acetyl-CoA + H2O → CoA + H+ + homocitrate  (nucleus)
   Genes: A0A1G4MIE8_LACFM or A0A1G4MIE8_LACFM

43. acetyl-CoA synthetase nuclear (No2)
   4.1708e-06 prot_A0A1G4MCL2 [cytoplasm] + pmet_r_0114 [nucleus] → acetyl-CoA [nucleus] + AMP [nucleus] + diphosphate [nucleus]
   Genes: A0A1G4MCL2_LACFM

44. glycine cleavage system (No1)
   L-glycine [mitochondrion] + NAD [mitochondrion] + THF [mitochondrion] + 3.0899e-07 prot_A0A1G4M885 [cytoplasm] + 3.0899e-07 prot_A0A1G4M992 [cytoplasm] + 3.0899e-07 prot_A0A1G4MCK6 [cytoplasm] + 3.0899e-07 prot_A0A1G4MCM7 [cytoplasm] → 5,10-methylenetetrahydrofolate [mitochondrion] + ammonium [mitochondrion] + CO2 [mitochondrion] + NADH [mitochondrion]
   Genes: A0A1G4MCK6_LACFM and A0A1G4MCM7_LACFM and A0A1G4M885_LACFM and A0A1G4M992_LACFM

45. tetrahydrofolate aminomethyltransferase (No1)
   5,10-methenyl-THF [mitochondrion] + H2O [mitochondrion] + 3.0899e-07 prot_A0A1G4M885 [cytoplasm] + 3.0899e-07 prot_A0A1G4M992 [cytoplasm] + 3.0899e-07 prot_A0A1G4MCK6 [cytoplasm] + 3.0899e-07 prot_A0A1G4MCM7 [cytoplasm] → 5-formyltetrahydrofolic acid [mitochondrion] + H+ [mitochondrion]
   Genes: A0A1G4MCK6_LACFM and A0A1G4MCM7_LACFM and A0A1G4M885_LACFM and A0A1G4M992_LACFM

46. (R)-lactate:ferricytochrome-c 2-oxidoreductase, EC 1.1.2.4, 1.1.99.-
   (R)-lactate [cytoplasm] + 2 ferricytochrome c [mitochondrion] → 2 ferrocytochrome c [mitochondrion] + pyruvate [cytoplasm]
   Genes: (A0A1G4M9B7_LACFM and A0A1G4M8P5_LACFM) or (A0A1G4M8P5_LACFM and A0A1G4M8W1_LACFM) or (A0A1G4M8P5_LACFM and A0A1G4M7N7_LACFM) or (A0A1G4MFZ7_LACFM and A0A1G4M8P5_LACFM) or (A0A1G4M7F0_LACFM and A0A1G4M8P5_LACFM)

47. fumarase, EC 4.2.1.2
   fumarate + H2O → (S)-malate  (mitochondrion)
   Genes: A0A1G4MC71_LACFM

48. malic enzyme (NAD), EC 1.1.1.38
   (S)-malate + NAD → CO2 + NADH + pyruvate  (mitochondrion)
   Genes: A0A1G4MKN5_LACFM

49. malic enzyme (NADP), EC 1.1.1.38
   (S)-malate + NADP(+) → CO2 + NADPH + pyruvate  (mitochondrion)
   Genes: A0A1G4MKN5_LACFM

50. fumarase (reversible), EC 4.2.1.2
   (S)-malate → fumarate + H2O  (mitochondrion)
   Genes: A0A1G4MC71_LACFM

51. malate dehydrogenase (No1)
   (S)-malate [mitochondrion] + NAD [mitochondrion] + 1.5432e-05 prot_A0A1G4MAS0 [cytoplasm] → H+ [mitochondrion] + NADH [mitochondrion] + oxaloacetate [mitochondrion]
   Genes: A0A1G4MAS0_LACFM

52. malate dehydrogenase (reversible) (No1)
   H+ [mitochondrion] + NADH [mitochondrion] + oxaloacetate [mitochondrion] + 6.101e-08 prot_A0A1G4MAS0 [cytoplasm] → (S)-malate [mitochondrion] + NAD [mitochondrion]
   Genes: A0A1G4MAS0_LACFM

53. hydroxyacylglutathione hydrolase, EC 3.1.2.6
   (R)-S-lactoylglutathione + H2O → (R)-lactate + glutathione + H+  (cytoplasm)
   Genes: A0A1G4MEH5_LACFM

54. lactoylglutathione lyase (No1)
   glutathione + methylglyoxal + 1.5263e-07 prot_A0A1G4M928 → (R)-S-lactoylglutathione  (cytoplasm)
   Genes: A0A1G4M928_LACFM

55. glycine-cleavage complex (lipoamide) (No1)
   H+ [mitochondrion] + L-glycine [mitochondrion] + lipoamide [mitochondrion] + 4.2801e-07 prot_A0A1G4M885 [cytoplasm] + 4.2801e-07 prot_A0A1G4M992 [cytoplasm] + 4.2801e-07 prot_A0A1G4MCK6 [cytoplasm] + 4.2801e-07 prot_A0A1G4MCM7 [cytoplasm] → CO2 [mitochondrion] + S(8)-aminomethyldihydrolipoamide [mitochondrion]
   Genes: A0A1G4MCK6_LACFM and A0A1G4MCM7_LACFM and A0A1G4M885_LACFM and A0A1G4M992_LACFM

56. glycine-cleavage system (lipoamide) (No1)
   S(8)-aminomethyldihydrolipoamide [mitochondrion] + THF [mitochondrion] + 3.0899e-07 prot_A0A1G4M885 [cytoplasm] + 3.0899e-07 prot_A0A1G4M992 [cytoplasm] + 3.0899e-07 prot_A0A1G4MCK6 [cytoplasm] + 3.0899e-07 prot_A0A1G4MCM7 [cytoplasm] → 5,10-methylenetetrahydrofolate [mitochondrion] + ammonium [mitochondrion] + dihydrolipoamide [mitochondrion]
   Genes: A0A1G4MCK6_LACFM and A0A1G4MCM7_LACFM and A0A1G4M885_LACFM and A0A1G4M992_LACFM

57. glycine-cleavage complex (lipoamide) (arm)
   dihydrolipoamide + NAD → pmet_r_0505  (mitochondrion)
   Genes: (A0A1G4MCK6_LACFM and A0A1G4MCM7_LACFM and A0A1G4M885_LACFM and A0A1G4M992_LACFM) or (A0A1G4MJZ1_LACFM and A0A1G4M885_LACFM and A0A1G4ME35_LACFM)

58. glycine-cleavage complex (lipoamide) (No1)
   3.0899e-07 prot_A0A1G4M885 [cytoplasm] + 3.0899e-07 prot_A0A1G4M992 [cytoplasm] + 3.0899e-07 prot_A0A1G4MCK6 [cytoplasm] + 3.0899e-07 prot_A0A1G4MCM7 [cytoplasm] + pmet_r_0505 [mitochondrion] → H+ [mitochondrion] + lipoamide [mitochondrion] + NADH [mitochondrion]
   Genes: A0A1G4MCK6_LACFM and A0A1G4MCM7_LACFM and A0A1G4M885_LACFM and A0A1G4M992_LACFM

59. oxoglutarate dehydrogenase (lipoamide) (No1)
   2-oxoglutarate [mitochondrion] + H+ [mitochondrion] + lipoamide [mitochondrion] + 4.2801e-07 prot_A0A1G4M885 [cytoplasm] + 4.2801e-07 prot_A0A1G4ME35 [cytoplasm] + 4.2801e-07 prot_A0A1G4MJZ1 [cytoplasm] → CO2 [mitochondrion] + S(8)-succinyldihydrolipoamide [mitochondrion]
   Genes: A0A1G4MJZ1_LACFM and A0A1G4M885_LACFM and A0A1G4ME35_LACFM

60. oxoglutarate dehydrogenase (dihydrolipoamide S-succinyltransferase) (No1)
   CoA [mitochondrion] + S(8)-succinyldihydrolipoamide [mitochondrion] + 3.0899e-07 prot_A0A1G4M885 [cytoplasm] + 3.0899e-07 prot_A0A1G4ME35 [cytoplasm] + 3.0899e-07 prot_A0A1G4MJZ1 [cytoplasm] → dihydrolipoamide [mitochondrion] + succinyl-CoA [mitochondrion]
   Genes: A0A1G4MJZ1_LACFM and A0A1G4M885_LACFM and A0A1G4ME35_LACFM

61. glycine-cleavage complex (lipoamide) (No2)
   3.0899e-07 prot_A0A1G4M885 [cytoplasm] + pmet_r_0505 [mitochondrion] + 3.0899e-07 prot_A0A1G4ME35 [cytoplasm] + 3.0899e-07 prot_A0A1G4MJZ1 [cytoplasm] → H+ [mitochondrion] + lipoamide [mitochondrion] + NADH [mitochondrion]
   Genes: A0A1G4MJZ1_LACFM and A0A1G4M885_LACFM and A0A1G4ME35_LACFM

62. glycine-cleavage complex (lipoylprotein) (No1)
   H+ [mitochondrion] + L-glycine [mitochondrion] + lipoylprotein [mitochondrion] + 3.0899e-07 prot_A0A1G4M885 [cytoplasm] + 3.0899e-07 prot_A0A1G4M992 [cytoplasm] + 3.0899e-07 prot_A0A1G4MCK6 [cytoplasm] + 3.0899e-07 prot_A0A1G4MCM7 [cytoplasm] → CO2 [mitochondrion] + S(8)-aminomethyldihydrolipoylprotein [mitochondrion]
   Genes: A0A1G4MCK6_LACFM and A0A1G4MCM7_LACFM and A0A1G4M885_LACFM and A0A1G4M992_LACFM

63. glycine-cleavage complex (lipoylprotein) (No1)
   S(8)-aminomethyldihydrolipoylprotein [mitochondrion] + THF [mitochondrion] + 3.0899e-07 prot_A0A1G4M885 [cytoplasm] + 3.0899e-07 prot_A0A1G4M992 [cytoplasm] + 3.0899e-07 prot_A0A1G4MCK6 [cytoplasm] + 3.0899e-07 prot_A0A1G4MCM7 [cytoplasm] → 5,10-methylenetetrahydrofolate [mitochondrion] + ammonium [mitochondrion] + dihydrolipoylprotein [mitochondrion]
   Genes: A0A1G4MCK6_LACFM and A0A1G4MCM7_LACFM and A0A1G4M885_LACFM and A0A1G4M992_LACFM

64. glycine-cleavage complex (lipoylprotein) (No1)
   dihydrolipoylprotein [mitochondrion] + NAD [mitochondrion] + 3.0899e-07 prot_A0A1G4M885 [cytoplasm] + 3.0899e-07 prot_A0A1G4M992 [cytoplasm] + 3.0899e-07 prot_A0A1G4MCK6 [cytoplasm] + 3.0899e-07 prot_A0A1G4MCM7 [cytoplasm] → H+ [mitochondrion] + lipoylprotein [mitochondrion] + NADH [mitochondrion]
   Genes: A0A1G4MCK6_LACFM and A0A1G4MCM7_LACFM and A0A1G4M885_LACFM and A0A1G4M992_LACFM